Organism: Komagataeibacter diospyri. Proteins placed by automatic annotation (unreviewed entries).

Member: anhydro-N-acetylmuramic acid kinase (EC 2.7.1.170). Genes: anmK (MSKU9_0516, A0A4P5NS50)
  1,6-anhydro-N-acetyl-beta-muramate + ATP + H2O = N-acetyl-D-muramate 6-phosphate + ADP + H(+) [RHEA:24952]
Member: N-acetylmuramic acid 6-phosphate etherase (EC 4.2.1.126). Genes: murQ (MSKU9_0520, A0A4P5NLL9)
  N-acetyl-D-muramate 6-phosphate + H2O = N-acetyl-D-glucosamine 6-phosphate + (R)-lactate [RHEA:26410]

Pathway: 1,6-anhydro-N-acetylmuramate degradation (amino-sugar metabolism) in Komagataeibacter diospyri.
